Pyridoxal 5'-phosphate biosynthesis in Collinsella aerofaciens ATCC 25986

Class: Cofactor biosynthesis. Proteins placed by automatic annotation (unreviewed entries).

Member: pyridoxal 5'-phosphate synthase (glutamine hydrolyzing) (EC 4.3.3.6). Genes: pdxS (GXM19_10690, A0A858B5I4)
  aldehydo-D-ribose 5-phosphate + D-glyceraldehyde 3-phosphate + L-glutamine = pyridoxal 5'-phosphate + L-glutamate + phosphate + 3 H2O + H(+) [RHEA:31507]
Member: pyridoxal 5'-phosphate synthase (glutamine hydrolyzing) (EC 4.3.3.6); glutaminase (EC 3.5.1.2). Genes: pdxT (GXM19_10685, A4E823)
  aldehydo-D-ribose 5-phosphate + D-glyceraldehyde 3-phosphate + L-glutamine = pyridoxal 5'-phosphate + L-glutamate + phosphate + 3 H2O + H(+) [RHEA:31507]
  L-glutamine + H2O = L-glutamate + NH4(+) [RHEA:15889]
